Organism: Sus scrofa

Receptors in cell-cell communication lists:
1. TNFRSF4: listed by ConnectomeDB2025; inferred from the human pair; PMID 12134113

Ligand: TNFSF4